Organism: Pampusana beccarii. Proteins placed by automatic annotation (unreviewed entries).

Member: cholesterol 7-desaturase (EC 1.14.19.21). Genes: Daf36 (ALOBEC_R07307, A0A7L4G397)
  cholesterol + NADH + O2 + H(+) = 7-dehydrocholesterol + NAD(+) + 2 H2O [RHEA:51644]
  cholesterol + NADPH + O2 + H(+) = 7-dehydrocholesterol + NADP(+) + 2 H2O [RHEA:45024]

Pathway: dafachronic acid biosynthesis (steroid hormone biosynthesis) in Pampusana beccarii.
